536441.7 (emmamglass/ProbioticsAndWomensHealth): Propanoate metabolism
Organism: Chryseobacterium taklimakanense
5 reactions and 4 genes.
The model file names no subsystems; reactions are grouped by the subsystem or pathway that their identifiers have in BiGG, VMH, KEGG or MetaCyc, so a group may be only a fragment of its pathway.
Identifiers like achr:C2U31_11105 are KEGG genes, often of other species, which seem to stand in for this genome's matching genes.

- Propionate + ATP → Propionyladenylate + PPi in the cytosol. ATP:propanoate adenyltransferase (EC 6.2.1.1, 6.2.1.17), encoded by ctak:4412677_00672.
- CoA + Propionyladenylate ⇌ AMP + H+ + Propionyl-CoA in the cytosol. Propionyladenylate:Coa Propionyltransferase (EC 6.2.1.1, 6.2.1.17), encoded by ctak:4412677_00672.
- 1-Aminocyclopropane-1-carboxylate + H2O ⇌ 2-Oxobutyrate + NH3 in the cytosol. 1-Aminocyclopropane-1-Carboxylate Deaminase (EC 3.5.99.7, 4.1.99.4-), encoded by ctak:4412677_01003.
- ATP + Propionate ⇌ Propionyl phosphate + ADP in the cytosol. ATP:propanoate phosphotransferase (EC 2.7.2.1, 2.7.2.15), encoded by achr:C2U31_11105.
- NADPH + H+ + 2-Oxopropanal ⇌ Acetol + NADP in the cytosol. R02528 (EC 1.1.1.-), encoded by ctak:4412677_00060.

Genes: ctak:4412677_00672, ctak:4412677_01003, achr:C2U31_11105, ctak:4412677_00060